AGORA2 Eggerthella lenta CC86D54, a genome-scale metabolic model of Eggerthella lenta CC86D54: subsystems with one or two reactions

Zeatin biosynthesis
- ATP + Dimethylallyl diphosphate + H+ <-> Isopentenyladenosine-5-triphosphate + Diphosphate in the cytosol. 2-Isopentenyl-diphosphate:ATP delta2-isopentenyltransferase, encoded by Eggerthella_lenta_CC86D54.CDS.2207 or Eggerthella_lenta_CC86D54.CDS.2207_CDS.
- ADP + Dimethylallyl diphosphate + H+ <-> Isopnetenyladenosine-5-diphosphate + Diphosphate in the cytosol. 2-Isopentenyl-diphosphate:ADP delta2-isopentenyltransferase, encoded by Eggerthella_lenta_CC86D54.CDS.2207 or Eggerthella_lenta_CC86D54.CDS.2207_CDS.

Carbon fixation pathways in prokaryotes
- 3-hydroxypropanoyl-CoA(4-) <-> H2O + acryloyl-CoA(4-) in the cytosol. 3-Hydroxypropionyl-CoA hydro-lyase, encoded by Eggerthella_lenta_CC86D54.CDS.1976 or Eggerthella_lenta_CC86D54.CDS.2191_CDS or Eggerthella_lenta_CC86D54.CDS.1945_CDS or Eggerthella_lenta_CC86D54.CDS.1976_CDS or Eggerthella_lenta_CC86D54.CDS.1945 or Eggerthella_lenta_CC86D54.CDS.2191.

Plant polysaccharide degradation
- Apigenin 7-O-beta-D-glucoside + UDP-apiose <-> Apigenin 7-O-[beta-D-apiosyl-(1->2)-beta-D-glucoside] + H+ + UDP in the cytosol. UDP-apiose:apigenin 7-O-beta-D-glucoside 2-O-beta-D-apiofuranosyltransferase, encoded by Eggerthella_lenta_CC86D54.CDS.453 or Eggerthella_lenta_CC86D54.CDS.453_CDS.

Butanoate metabolism
- crotonoyl-CoA(4-) + H+ + NADH <-> Butanoyl-CoA + NAD+ in the cytosol. acyl-CoA dehydrogenase (butanoyl-CoA) (EC 1.3.8.1), encoded by Eggerthella_lenta_CC86D54.CDS.1960 or Eggerthella_lenta_CC86D54.CDS.1983_CDS or Eggerthella_lenta_CC86D54.CDS.1983 or Eggerthella_lenta_CC86D54.CDS.1960_CDS.

Tetrahydrobiopterin metabolism
- H2O + H+ + Sepiapterin <-> Ammonium + Xanthopterin-B2 in the cytosol. Sepiapterin aminohydrolase, encoded by Eggerthella_lenta_CC86D54.CDS.182_CDS or Eggerthella_lenta_CC86D54.CDS.182.
- GTP + H2O -> 7,8-dihydroneopterin 3-triphosphate(4-) + Formate + H+ in the cytosol. GTP Cyclohydrolase I (EC 3.5.4.16), encoded by (Eggerthella_lenta_CC86D54.CDS.3044_CDS or Eggerthella_lenta_CC86D54.CDS.3044) or (Eggerthella_lenta_CC86D54.CDS.1479 or Eggerthella_lenta_CC86D54.CDS.1479_CDS).

Biotin metabolism
- Holocarboxylase (biotin covalent bound to Lys residue of apoC) + ATP + Bicarbonate -> ADP + Carboxybiotin-carboxyl-carrier protein + H+ + phosphate in the cytosol. biotin-carboxyl-carrier-protein:carbon-dioxide ligase (ADP-forming), encoded by unknown gene and (Eggerthella_lenta_CC86D54.CDS.1877_CDS or Eggerthella_lenta_CC86D54.CDS.1877 or Eggerthella_lenta_CC86D54.CDS.2836 or Eggerthella_lenta_CC86D54.CDS.2836_CDS) and (Eggerthella_lenta_CC86D54.CDS.2837_CDS or Eggerthella_lenta_CC86D54.CDS.2837) and (Eggerthella_lenta_CC86D54.CDS.1564_CDS or Eggerthella_lenta_CC86D54.CDS.1564).

Atrazine degradation
- Biuret + H2O <-> Allophanate + Ammonium in the cytosol. biuret amidohydrolase, encoded by Eggerthella_lenta_CC86D54.CDS.1174 or Eggerthella_lenta_CC86D54.CDS.2854_CDS or Eggerthella_lenta_CC86D54.CDS.3015 or Eggerthella_lenta_CC86D54.CDS.1174_CDS or Eggerthella_lenta_CC86D54.CDS.3015_CDS or Eggerthella_lenta_CC86D54.CDS.2854.
- Biuret + H2O + H+ <-> CO2 + Ammonium + Urea in the cytosol. Biuret amidohydrolase, encoded by Eggerthella_lenta_CC86D54.CDS.1174_CDS or Eggerthella_lenta_CC86D54.CDS.3015 or Eggerthella_lenta_CC86D54.CDS.3015_CDS or Eggerthella_lenta_CC86D54.CDS.2854 or Eggerthella_lenta_CC86D54.CDS.1174 or Eggerthella_lenta_CC86D54.CDS.2854_CDS.

Aminobenzoate degradation
- Benzamide + H2O -> benzoate + Ammonium in the cytosol. Acylamide aminohydrolase (EC 3.5.1.4), encoded by Eggerthella_lenta_CC86D54.CDS.797 or Eggerthella_lenta_CC86D54.CDS.797_CDS.

Benzoate degradation
- 2-Carboxy-2,5-dihydro-5-oxofuran-2-acetate + H+ -> 5-Oxo-4,5-dihydrofuran-2-acetate + CO2 in the cytosol. 4-carboxymuconolactone decarboxylase (EC 4.1.1.44), encoded by Eggerthella_lenta_CC86D54.CDS.586_CDS or Eggerthella_lenta_CC86D54.CDS.2831_CDS or Eggerthella_lenta_CC86D54.CDS.586 or Eggerthella_lenta_CC86D54.CDS.2831.

Heme synthesis
- Coproporphyrinogen III + 2 H+ + O2 -> 2 CO2 + 2 H2O + Protoporphyrinogen IX in the cytosol. Coproporphyrinogen Oxidase (O2 Required) (EC 1.3.3.3), encoded by Eggerthella_lenta_CC86D54.CDS.2439 or Eggerthella_lenta_CC86D54.CDS.1767_CDS or Eggerthella_lenta_CC86D54.CDS.2439_CDS or Eggerthella_lenta_CC86D54.CDS.1767.
- Fe2+ + Protoporphyrin -> 2 H+ + Protoheme in the cytosol. Ferrochelatase, Cytosol, encoded by Eggerthella_lenta_CC86D54.CDS.985 or Eggerthella_lenta_CC86D54.CDS.985_CDS.

Drug metabolism
- Digitoxin + H+ + NADH <-> 20,22-Dihydrodigitoxin + NAD+ in the cytosol. Digitoxin reduction, encoded by cgr2.
- Digoxin + 2 H+ + NADH <-> Dihydrodigoxin + NAD+ in the cytosol. Digitoxin reduction, encoded by cgr2.

Squalene and cholesterol synthesis
- Farnesyl diphosphate <-> alpha-Farnesene + Diphosphate in the cytosol. (2E,6E)-farnesyl-diphosphate diphosphate-lyase(alpha-farnesene-forming), encoded by Eggerthella_lenta_CC86D54.CDS.1868 or Eggerthella_lenta_CC86D54.CDS.1868_CDS.

Ascorbate and aldarate metabolism
- D-Galactarate -> 5-Dehydro-4-deoxy-D-glucarate + H2O in the cytosol. galactarate dehydratase (EC 4.2.1.42), encoded by Eggerthella_lenta_CC86D54.CDS.2694_CDS or Eggerthella_lenta_CC86D54.CDS.2694.

Galactose metabolism
- D-Glucose 1-phosphate + H+ + UTP <-> Diphosphate + UDPglucose in the cytosol. UTP-Glucose-1-Phosphate Uridylyltransferase (EC 2.7.7.9), encoded by Eggerthella_lenta_CC86D54.CDS.1835 or Eggerthella_lenta_CC86D54.CDS.1835_CDS.
- UDPglucose <-> UDP-D-galactose(2-) in the cytosol. UDPglucose 4-Epimerase (EC 5.1.3.2), encoded by Eggerthella_lenta_CC86D54.CDS.2943_CDS or Eggerthella_lenta_CC86D54.CDS.776 or Eggerthella_lenta_CC86D54.CDS.2943 or Eggerthella_lenta_CC86D54.CDS.776_CDS.

tRNA Charging
- ATP + L-glutamate + tRNA (Glu) -> AMP + L-Glutamyl-tRNA(Glu) + Diphosphate in the cytosol. Glutamyl-tRNA synthetase (EC 6.1.1.17), encoded by Eggerthella_lenta_CC86D54.CDS.609_CDS or Eggerthella_lenta_CC86D54.CDS.609.

Geraniol degradation
- H2O + NAD+ + trans-Citral <-> Geranic acid + 2 H+ + NADH in the cytosol. geranial:NAD+ oxidoreductase, encoded by Eggerthella_lenta_CC86D54.CDS.1574_CDS or Eggerthella_lenta_CC86D54.CDS.1574.

Nitrogen metabolism
- H2O + NAD+ + Ammonium <-> 2 H+ + Hydroxylamine + NADH in the cytosol. NADH:hydroxylamine oxidoreductase, encoded by Eggerthella_lenta_CC86D54.CDS.2975_CDS or Eggerthella_lenta_CC86D54.CDS.2975.

Arachidonic acid metabolism
- 5(S)-HPETE(1-) + 2 Reduced glutathione -> 5(S)-HETE + Oxidized glutathione + H2O in the cytosol. Glutathione Peroxidase (EC 1.11.1.9), encoded by Eggerthella_lenta_CC86D54.CDS.1555_CDS or Eggerthella_lenta_CC86D54.CDS.1555.

Naphthalene degradation
- Pyruvate + Salicylaldehyde <-> H2O + trans-O-Hydroxybenzylidenepyruvate in the cytosol. (3E)-4-(2-hydroxyphenyl)-2-oxobut-3-enoate hydro-lyase, encoded by Eggerthella_lenta_CC86D54.CDS.1713_CDS or Eggerthella_lenta_CC86D54.CDS.1713.

Inositol phosphate metabolism
- myo-inositol + NAD+ -> 2-Inosose + H+ + NADH in the cytosol. inositol 2 dehydrogenase (EC 1.1.1.18), encoded by Eggerthella_lenta_CC86D54.CDS.2351_CDS or Eggerthella_lenta_CC86D54.CDS.2351.
- H2O + myo-inositol hexakisphosphate(12-) <-> myo-inositol 1,3,4,5,6-pentakisphosphate(10-) + phosphate in the cytosol. myo-Inositol-hexakisphosphate 6-phosphohydrolase, encoded by Eggerthella_lenta_CC86D54.CDS.1061_CDS or Eggerthella_lenta_CC86D54.CDS.646_CDS or Eggerthella_lenta_CC86D54.CDS.1061 or Eggerthella_lenta_CC86D54.CDS.646.

Lipopolysaccharide biosynthesis
- CTP + 3-Deoxy-D-manno-2-octulosonate -> CMP-3-deoxy-D-manno-octulosonate + Diphosphate in the cytosol. 3-deoxy-manno-octulosonate cytidylyltransferase (EC 2.7.7.38), encoded by Eggerthella_lenta_CC86D54.CDS.2764 or Eggerthella_lenta_CC86D54.CDS.2764_CDS.
- dTDP-4-dehydro-6-deoxy-L-mannose(2-) + H+ + NADPH <-> dTDP-L-rhamnose + NADP+ in the cytosol. dTDP-4-dehydrorhamnose reductase, reversible (EC 1.1.1.133), encoded by (Eggerthella_lenta_CC86D54.CDS.1268 or Eggerthella_lenta_CC86D54.CDS.1268_CDS or Eggerthella_lenta_CC86D54.CDS.2693 or Eggerthella_lenta_CC86D54.CDS.2693_CDS) or (Eggerthella_lenta_CC86D54.CDS.1268_CDS or Eggerthella_lenta_CC86D54.CDS.1268 or Eggerthella_lenta_CC86D54.CDS.2693_CDS or Eggerthella_lenta_CC86D54.CDS.2693).

Histone phosphorylation
- Protein serine <-> [Protein]-D-serine in the cytosol. [Protein]-L-serine epimerase, encoded by Eggerthella_lenta_CC86D54.CDS.1492 or Eggerthella_lenta_CC86D54.CDS.1492_CDS.
- ATP + Protein histidine -> ADP + H+ + Protein N-pros-phosphohistidine in the cytosol. ATP:protein-L-histidine N(pi)-phosphotransferase, encoded by Eggerthella_lenta_CC86D54.CDS.1190 or Eggerthella_lenta_CC86D54.CDS.1190_CDS.

Limonene and pinene degradation
- cis-2-Methyl-5-isopropylhexa-2,5-dienal + H2O + NAD+ <-> cis-2-Methyl-5-isopropylhexa-2,5-dienoic acid + 2 H+ + NADH in the cytosol. cis-2-Methyl-5-isopropylhexa-2,5-dienal dehydrogenase, encoded by Eggerthella_lenta_CC86D54.CDS.1574_CDS or Eggerthella_lenta_CC86D54.CDS.1574.
- H2O + NAD+ + trans-2-Methyl-5-isopropylhexa-2,5-dienal <-> 2 H+ + NADH + trans-2-Methyl-5-isopropylhexa-2,5-dienoic acid in the cytosol. trans-2-Methyl-5-isopropylhexa-2,5-dienal dehydrogenase, encoded by Eggerthella_lenta_CC86D54.CDS.1574_CDS or Eggerthella_lenta_CC86D54.CDS.1574.

Cyanoamino acid metabolism
- (Z)-Phenylacetaldehyde oxime <-> Benzyl cyanide + H2O in the cytosol. (Z)-phenylacetaldehyde-oxime hydro-lyase, encoded by Eggerthella_lenta_CC86D54.CDS.1656 or Eggerthella_lenta_CC86D54.CDS.1656_CDS.

Oxidative phosphorylation
- H2O + Diphosphate -> H+ + 2 phosphate in the cytosol. Inorganic Diphosphatase (EC 3.6.1.1), encoded by Eggerthella_lenta_CC86D54.CDS.496 or Eggerthella_lenta_CC86D54.CDS.496_CDS.

Carbon fixation in photosynthetic organisms
- H2O + Sedoheptulose 1,7-bisphosphate -> phosphate + Sedoheptulose 7-phosphate in the cytosol. Sedoheptulose 1,7-bisphosphate 1-phosphohydrolase, encoded by Eggerthella_lenta_CC86D54.CDS.563_CDS or Eggerthella_lenta_CC86D54.CDS.563.

Isoquinoline alkaloid biosynthesis
- S-Adenosyl-L-methionine + Phospholipid olefinic fatty acid <-> S-Adenosyl-L-homocysteine + H+ + Phospholipid methylene fatty acid in the cytosol. S-Adenosyl-L-methionine:unsaturated-phospholipid methyltransferase, encoded by Eggerthella_lenta_CC86D54.CDS.2150_CDS or Eggerthella_lenta_CC86D54.CDS.2150.

Selenoamino acid metabolism
- ATP + H2O + Selenide -> AMP + phosphate + Selenophosphate in the cytosol. Selenophosphate Synthase (EC 2.7.9.3), encoded by Eggerthella_lenta_CC86D54.CDS.1143 or Eggerthella_lenta_CC86D54.CDS.1143_CDS.

Taurine and hypotaurine metabolism
- L-arginine + Taurine <-> Ornithine + Taurocyamine in the cytosol. L-arginine:taurine amidinotransferase, encoded by Eggerthella_lenta_CC86D54.CDS.355 or Eggerthella_lenta_CC86D54.CDS.355_CDS.

ROS detoxification
- Hydrogen peroxide + Reduced thioredoxin -> 2 H2O + Oxidized thioredoxin in the cytosol. hydrogen peroxide reductase (thioredoxin) (EC 1.11.1.7), encoded by Eggerthella_lenta_CC86D54.CDS.2544_CDS or Eggerthella_lenta_CC86D54.CDS.2544.
- 2 Hydrogen peroxide -> 2 H2O + O2 in the cytosol. Hydrogen-Peroxide:Hydrogen-Peroxide Oxidoreductase Ec:1.11.1.6, encoded by (Eggerthella_lenta_CC86D54.CDS.3037 or Eggerthella_lenta_CC86D54.CDS.3037_CDS) or (Eggerthella_lenta_CC86D54.CDS.3037 or Eggerthella_lenta_CC86D54.CDS.3037_CDS).

Bile acid synthesis
- NAD+ + 5beta-cholestane-3alpha,7alpha,26-triol <-> H+ + NADH + 3alpha,7alpha-dihydroxy-5beta-cholestan-26-al in the cytosol. Alcohol Dehydrogenase Bile Acid Biosynthesis, encoded by Eggerthella_lenta_CC86D54.CDS.2756 or Eggerthella_lenta_CC86D54.CDS.2756_CDS.